D-ribose degradation in Martelella mediterranea DSM 17316

Class: Carbohydrate metabolism. Proteins placed by automatic annotation (unreviewed entries).

Sub-pathway: D-ribose 5-phosphate from beta-D-ribopyranose
Step 2 of 2: ribokinase (EC 2.7.1.15). Genes: rbsK_2 (Mame_03771, A0A1U9Z5Y4)
  D-ribose + ATP = D-ribose 5-phosphate + ADP + H(+) [RHEA:13697]
